One subsystem of EMBL GEMs Corynebacterium uterequi DSM 45634, a genome-scale metabolic model of Corynebacterium uterequi DSM 45634: 9 reactions and 1 gene.
The model file names no subsystems; reactions are grouped by the subsystem or pathway that their identifiers have in BiGG, VMH, KEGG or MetaCyc, so a group may be only a fragment of its pathway.

reaction | equation | compartment | EC | gene rule | PMID
FASm220 | 3 H+ + (S)-Methylmalonyl-CoA + 2 NADPH + Arachidic acid -> CO2 + CoA + H2O + 2 NADP+ + Methyl behenic acid | cytosol | - | WP_047260792.1 | -
FASm240 | 3 H+ + (S)-Methylmalonyl-CoA + 2 NADPH + Methyl behenic acid -> CO2 + CoA + H2O + 2 NADP+ + Dimethyl lignoceric acid | cytosol | - | WP_047260792.1 | -
FASm260 | 3 H+ + (S)-Methylmalonyl-CoA + 2 NADPH + Dimethyl lignoceric acid -> CO2 + CoA + H2O + 2 NADP+ + Tri-methyl hexacosanoate | cytosol | - | WP_047260792.1 | -
FASm280 | 3 H+ + (S)-Methylmalonyl-CoA + 2 NADPH + Tri-methyl hexacosanoate -> CO2 + CoA + H2O + 2 NADP+ + Tetra-methyl octacosanoate | cytosol | - | WP_047260792.1 | -
PDIMAS | 2 H+ + 2 Tetra-methyl octacosanoate + Phthiocerol A -> 2 H2O + Phthiocerol dimycocerosate A (Mtb) | cytosol | - | - | -
PREPTHS | 14 H+ + 2 Malonyl-CoA + 2 (S)-Methylmalonyl-CoA + 10 NADPH + Eicosanoyl-ACP (n-C20:0) -> 2 CO2 + 4 CoA + 5 H2O + 10 NADP+ + Phthiocerol precursor bound ACP | cytosol | - | - | -
PREPHACPH | H2O + Phthiocerol precursor bound ACP -> Acyl carrier protein + H+ + Phthiocerol precursor | cytosol | - | - | -
PHTHDLS | H+ + Phthiocerol precursor -> CO2 + Phthiodolone | cytosol | - | - | -
PHTHS | S-Adenosyl-L-methionine + NADPH + Phthiodolone -> S-Adenosyl-L-homocysteine + NADP+ + Phthiocerol A | cytosol | - | - | -

Subsystem: Membrane Metabolism